1,3-propanediol biosynthesis (engineered) in Globisporangium ultimum
Subsystem of 16bestgem Pythium ultimum, a genome-scale metabolic model of Globisporangium ultimum. It holds 5 reactions and 22 genes.

1. ATP:D-glucose 6-phosphotransferase (GLUCOKIN-RXN)
   D-glucopyranose + ATP → D-glucopyranose 6-phosphate + ADP + H+  (cytosol)
   Genes: (PYU1_T004837) or (PYU1_T013144) or (PYU1_T000832) or (PYU1_T004550 and PYU1_T004551) or (PYU1_T009288) or (PYU1_T006352)

2. beta-D-Glucose 6-phosphate ketol-isomerase (PGLUCISOM-RXN)
   α-D-glucose 6-phosphate ⇌ β-D-fructofuranose 6-phosphate  (cytosol)
   Genes: (PYU1_T005904) or (PYU1_T002703) or (PYU1_T011618)

3. 6-phosphofructokinase (6PFRUCTPHOS-RXN)
   ATP + β-D-fructofuranose 6-phosphate → H+ + ADP + β-D-fructofuranose 1,6-bisphosphate  (cytosol)
   Genes: PYU1_T006912

4. 1,6-Diphosphofructose aldolase (F16ALDOLASE-RXN)
   β-D-fructofuranose 1,6-bisphosphate ⇌ D-glyceraldehyde 3-phosphate + glycerone phosphate  (cytosol)
   Genes: (PYU1_T011149) or (PYU1_T000572) or (PYU1_T008528) or (PYU1_T007020 and PYU1_T001826 and PYU1_T001726) or (PYU1_T006743) or (PYU1_T007020) or (PYU1_T004160)

5. sn-Glycerol-3-phosphate:NAD+ 2-oxidoreductase (1.1.1.8-RXN)
   glycerone phosphate + NADH + H+ → NAD+ + sn-glycerol 3-phosphate  (cytosol)
   Genes: (PYU1_T012173) or (PYU1_T013785) or (PYU1_T006347)